prednisone pharmacokinetics pathway
Pan paniscus, Rat Genome Database Pathway Ontology annotations

The pathway of processing - absorption, distribution, metabolism or elimination - of prednisone, a synthetic glucocorticoid. Genetic variations can result in changes in the availability of the drug.

Identifier: PW:0001863
Parent terms: is a prednisone drug pathway
Evidence codes: ISO sequence orthology

Genes annotated directly (1):
- CYP3A4 (cytochrome P450 family 3 subfamily A member 4): ISO from SMPDB
